EMBL GEMs Streptomyces pluripotens MUSC 135: Lipopolysaccharide Biosynthesis / Recycling
Organism: Streptomyces pluripotens MUSC 135
4 reactions.
The model file names no subsystems; reactions are grouped by the subsystem or pathway that their identifiers have in BiGG, VMH, KEGG or MetaCyc, so a group may be only a fragment of its pathway.

1. Galactosyltransferase LPS O antigen biosynthesis (OGLT)
   Undecaprenyl phosphate + UDPgalactose => UMP + Undecaprenyl-diphosphate-galactose  (cytosol)

2. Rhamnosyl transferase LPS O antigen biosynthesis (ORLT)
   DTDP-L-rhamnose + Undecaprenyl-diphosphate-galactose => DTDP + H+ + Undecaprenyl-diphosphate-galactose-rhamnose  (cytosol)

3. Mannosyl transferase LPS O antigen biosynthesis (OMLT)
   GDP-D-mannose + Undecaprenyl-diphosphate-galactose-rhamnose => GDP + H+ + Undecaprenyl-diphosphate-galactose-rhamnose-mannose  (cytosol)

4. Abequosyl transferase LPS O antigen biosynthesis (OALT)
   Undecaprenyl-diphosphate-galactose-rhamnose-mannose + CDP-abequose => CDP + H+ + Undecaprenyl diphosphate galactose-rhamnose-mannose-abequose  (cytosol)